Organism: Helicobacter marmotae. Proteins placed by automatic annotation (unreviewed entries).

Member: ribonucleoside-diphosphate reductase (EC 1.17.4.1). Genes: CQA63_06355 (A0A3D8I444), CQA63_04920 (A0A3D8I4K3)
  a 2'-deoxyribonucleoside 5'-diphosphate + [thioredoxin]-disulfide + H2O = a ribonucleoside 5'-diphosphate + [thioredoxin]-dithiol [RHEA:23252]

Pathway: DNA replication (genetic information processing) in Helicobacter marmotae.
